L-arginine biosynthesis I (via L-ornithine)

Organism: Saccharum spontaneum
Source: WildsugarcaneCyc enzyme list, placed on PMN pathways by enzyme name (computationally predicted pathway/genome database)

Steps:
1. 2 ATP + L-glutamine + hydrogen carbonate + H2O => L-glutamate + carbamoyl phosphate + 2 ADP + phosphate + 2 H+ (EC 6.3.5.5; CARBPSYN-RXN)
   enzyme: carbamoyl phosphate synthetase, encoded by SSPON.03G0012910-1A, SSPON.03G0012910-2B, SSPON.03G0012910-3C
[L-ornithine biosynthesis I]
2. acetyl-CoA + L-glutamate => N-acetyl-L-glutamate + coenzyme A + H+ (EC 2.3.1.1; N-ACETYLTRANSFER-RXN)
   enzyme: N-acetylglutamate synthase, encoded by SSPON.01G0007280-1P, SSPON.01G0024800-1A, SSPON.01G0040630-1B, SSPON.01G0024800-2B, SSPON.01G0013010-2B, SSPON.01G0007280-2C, SSPON.01G0007280-1A, SSPON.01G0013010-4D, SSPON.01G0013010-1A, SSPON.01G0013010-1P, SSPON.01G0013010-3C
3. N-acetyl-L-glutamate + ATP => N-acetylglutamyl-phosphate + ADP (EC 2.7.2.8; ACETYLGLUTKIN-RXN)
   enzyme: acetylglutamate kinase, encoded by SSPON.05G0005820-1A, SSPON.05G0005820-2B, SSPON.05G0005820-3D
4. H+ + N-acetylglutamyl-phosphate + NADPH => N-acetyl-L-glutamate 5-semialdehyde + NADP+ + phosphate (EC 1.2.1.38; N-ACETYLGLUTPREDUCT-RXN)
   enzyme: N-acetylglutamylphosphate reductase, encoded by SSPON.01G0023480-1A, SSPON.01G0023480-2C, SSPON.01G0045300-2C, SSPON.01G0023480-3D, SSPON.01G0045300-1B
5. L-glutamate + N-acetyl-L-glutamate 5-semialdehyde <=> N-acetyl-L-ornithine + 2-oxoglutarate (EC 2.6.1.11; ACETYLORNTRANSAM-RXN)
   enzyme: N-acetylornithine aminotransferase, encoded by SSPON.07G0014250-1A, SSPON.07G0014250-2B, SSPON.07G0014250-3D
6. N-acetyl-L-ornithine + H2O => L-ornithine + acetate (EC 3.5.1.16; ACETYLORNDEACET-RXN)
   enzyme: acetylornithine deacetylase, encoded by SSPON.04G0005910-3D, SSPON.04G0005910-1A, SSPON.04G0005910-2B
7. L-ornithine + carbamoyl phosphate <=> H+ + L-citrulline + phosphate (EC 2.1.3.3; ORNCARBAMTRANSFER-RXN)
   enzyme: ornithine carbamoyltransferase, encoded by SSPON.04G0005370-4D, SSPON.04G0005370-1A, SSPON.04G0005370-2B, SSPON.04G0005370-3C
   follows step 1
8. L-aspartate + L-citrulline + ATP => H+ + L-arginino-succinate + diphosphate + AMP (EC 6.3.4.5; ARGSUCCINSYN-RXN)
   enzyme: argininosuccinate synthase, encoded by SSPON.07G0037760-1D, SSPON.07G0037760-1P, SSPON.07G0037760-2P
9. L-arginino-succinate => L-arginine + fumarate (EC 4.3.2.1; ARGSUCCINLYA-RXN)
   enzyme: argininosuccinate lyase, encoded by SSPON.01G0008190-3D, SSPON.01G0008190-2C, SSPON.01G0008190-1A

Genes (38): SSPON.03G0012910-1A, SSPON.03G0012910-2B, SSPON.03G0012910-3C, SSPON.01G0007280-1P, SSPON.01G0024800-1A, SSPON.01G0040630-1B, SSPON.01G0024800-2B, SSPON.01G0013010-2B, SSPON.01G0007280-2C, SSPON.01G0007280-1A, SSPON.01G0013010-4D, SSPON.01G0013010-1A, SSPON.01G0013010-1P, SSPON.01G0013010-3C, SSPON.05G0005820-1A, SSPON.05G0005820-2B, SSPON.05G0005820-3D, SSPON.01G0023480-1A, SSPON.01G0023480-2C, SSPON.01G0045300-2C, SSPON.01G0023480-3D, SSPON.01G0045300-1B, SSPON.07G0014250-1A, SSPON.07G0014250-2B, SSPON.07G0014250-3D, SSPON.04G0005910-3D, SSPON.04G0005910-1A, SSPON.04G0005910-2B, SSPON.04G0005370-4D, SSPON.04G0005370-1A, SSPON.04G0005370-2B, SSPON.04G0005370-3C, SSPON.07G0037760-1D, SSPON.07G0037760-1P, SSPON.07G0037760-2P, SSPON.01G0008190-3D, SSPON.01G0008190-2C, SSPON.01G0008190-1A

Identifier: ARGSYN-PWY
Pathway class: L-arginine Biosynthesis
Sub-pathways: L-ornithine biosynthesis I
Linked pathways: L-glutamate -> L-glutamate Biosynthesis; L-aspartate -> L-aspartate biosynthesis
Evidence in the reference record: computational

Summary (from the reference record of this pathway):
In bacteria, fungi and plants, arginine is synthesized from ornithine. Ornithine can be formed either from the liner pathway (depicted here), or from the cyclic pathway (arginine biosynthesis II (acetyl cycle)). In the linear pathway, acetylornithine deacetylase (NAOD) is required for releasing ornithine from acetylornithine. NAOD activity has not been reported in plants. In the cyclic pathway, acetylornithine:N-acetylglutamate actyltransferase is required for releasing ornithine from acetylornithine. Arabidopsis homologs have been identified for catalyzing each of the steps in arginine biosynthesis. Yet, none has been demonstrated with enzyme activity experimentally.
